A KEGG organism pathway
Organism: Lichenihabitans sp. PAMC28606 (Prokaryotes > Bacteria > Alphaproteobacteria > Lichenihabitans)
Genes are placed on KEGG's reference pathway by orthology. The organism may not use every step.

[Reactions]
- di-trans,poly-cis-Undecaprenyl diphosphate => di-trans,poly-cis-Undecaprenyl phosphate. di-trans,poly-cis-Undecaprenyl diphosphate + H2O <=> di-trans,poly-cis-Undecaprenyl phosphate + Orthophosphate (R05627, EC 3.6.1.27). Catalysed by undecaprenyl-diphosphatase: uppP (LGH83_09300).
- N-Acetyl-alpha-D-glucosaminyl-diphospho-ditrans,octacis-undecaprenol + UDP-N-acetyl-D-mannosamine => N-Acetyl-beta-D-mannosaminyl-(1->4)-N-acetyl-alpha-D-glucosaminyl-diphospho-ditrans,octacis-undecaprenol. UDP-N-acetyl-D-mannosamine + N-Acetyl-alpha-D-glucosaminyl-diphospho-ditrans,octacis-undecaprenol <=> N-Acetyl-beta-D-mannosaminyl-(1->4)-N-acetyl-alpha-D-glucosaminyl-diphospho-ditrans,octacis-undecaprenol + UDP (R06129, EC 2.4.1.187). Catalysed by N-acetylglucosaminyldiphosphoundecaprenol N-acetyl-beta-D-mannosaminyltransferase: LGH83_14725.

This pathway is Teichoic acid biosynthesis - Lichenihabitans sp. PAMC28606.
KEGG pathway liz00552
Class: Metabolism > Glycan biosynthesis and metabolism
